Pathway: Glycerophospholipid metabolism - Deinococcus sp. AJ005
KEGG pathway dein00564
Organism: Deinococcus sp. AJ005 (Prokaryotes > Bacteria > Deinococcota > Deinococcus)
Genes are placed on KEGG's reference pathway by orthology. The organism may not use every step.
Class: Metabolism > Lipid metabolism

Phosphatidylethanolamine (PE) biosynthesis, PA => PS => PE (module M00093, partly present):
(1) Phosphatidate => CDP-diacylglycerol. CTP + Phosphatidate <=> Diphosphate + CDP-diacylglycerol (R01799, EC 2.7.7.41). Catalysed by phosphatidate cytidylyltransferase: DAAJ005_08475.
(2) CDP-diacylglycerol => Phosphatidylserine. Reaction R01800. No gene is listed for this step.
(3) Phosphatidylserine => Phosphatidylethanolamine. Phosphatidylserine <=> Phosphatidylethanolamine + CO2 (R02055, EC 4.1.1.65). Catalysed by phosphatidylserine decarboxylase: DAAJ005_02970.

Further reactions:
* 1,2-Diacyl-sn-glycerol => Phosphatidate. ATP + 1,2-Diacyl-sn-glycerol <=> ADP + Phosphatidate (R02240, EC 2.7.1.107). Catalysed by diacylglycerol kinase (ATP): DAAJ005_08950, DAAJ005_09875.
* sn-Glycero-3-phosphocholine => sn-Glycerol 3-phosphate + Choline. sn-Glycero-3-phosphocholine + H2O <=> Choline + sn-Glycerol 3-phosphate (R01030, EC 3.1.4.46). Catalysed by glycerophosphoryl diester phosphodiesterase: DAAJ005_05975, DAAJ005_17780.
* sn-Glycerol 3-phosphate <=> Glycerone phosphate. sn-Glycerol 3-phosphate + NAD+ <=> Glycerone phosphate + NADH + H+ (R00842, EC 1.1.1.94). Catalysed by glycerol-3-phosphate dehydrogenase (NAD(P)+): DAAJ005_17020.
* 1-Acyl-sn-glycerol 3-phosphate => Phosphatidate. Phosphatidate + CoA <=> 1-Acyl-sn-glycerol 3-phosphate + Acyl-CoA (R02241, EC 2.3.1.51). Catalysed by 1-acyl-sn-glycerol-3-phosphate acyltransferase: DAAJ005_05660, DAAJ005_12450, DAAJ005_01230, DAAJ005_15615.
* sn-Glycerol 3-phosphate <=> Glycerone phosphate. sn-Glycerol 3-phosphate + NADP+ <=> Glycerone phosphate + NADPH + H+ (R00844, EC 1.1.1.94). Catalysed by glycerol-3-phosphate dehydrogenase (NAD(P)+): DAAJ005_17020.
* sn-Glycerol 3-phosphate <=> Glycerone phosphate. sn-Glycerol 3-phosphate + FAD <=> Glycerone phosphate + FADH2 (R00848, EC 1.1.5.3). Catalysed by glycerol-3-phosphate dehydrogenase: DAAJ005_00860.
* sn-Glycerol 3-phosphate => 1-Acyl-sn-glycerol 3-phosphate. Acyl phosphate + sn-Glycerol 3-phosphate <=> 1-Acyl-sn-glycerol 3-phosphate + Orthophosphate (R12241, EC 2.3.1.275). Catalysed by acyl phosphate:glycerol-3-phosphate acyltransferase: DAAJ005_03815, DAAJ005_15125.
* Ethanolamine <=> Acetaldehyde. Ethanolamine <=> Acetaldehyde + Ammonia (R00749, EC 4.3.1.7). Catalysed by ethanolamine ammonia-lyase large subunit: DAAJ005_04410; ethanolamine ammonia-lyase small subunit: DAAJ005_04405.
* sn-Glycero-3-phosphoethanolamine => Ethanolamine + sn-Glycerol 3-phosphate. sn-Glycero-3-phosphoethanolamine + H2O <=> Ethanolamine + sn-Glycerol 3-phosphate (R01470, EC 3.1.4.46). Catalysed by glycerophosphoryl diester phosphodiesterase: DAAJ005_05975, DAAJ005_17780.
* Phosphatidylglycerol => Cardiolipin. 2 Phosphatidylglycerol <=> Cardiolipin + Glycerol (R07390, EC 2.7.8.-). Catalysed by cardiolipin synthase A/B: DAAJ005_11170.
